# RNA degradation - Streptococcus infantarius subsp. infantarius
KEGG pathway sif03018
Organism: Streptococcus infantarius subsp. infantarius (Prokaryotes > Bacteria > Bacilli > Streptococcus)
Genes are placed on KEGG's reference pathway by orthology. The organism may not use every step.
Class: Genetic Information Processing > Folding, sorting and degradation

Genes
  pfkA (Sinf_0754): 6-phosphofructokinase (PFK) [K00850; EC 2.7.1.11]
  pnpA (Sinf_0224): polynucleotide phosphorylase (PNPase) [K00962; EC 2.7.7.8]
  eno (Sinf_1267): enolase [K01689; EC 4.2.1.11]
  dnaK (Sinf_0270): molecular chaperone DnaK [K04043]
  groEL (Sinf_0129): Chaperonin GroEL (HSP60 family) [K04077; EC 5.6.1.7]
  Sinf_0537: ATP-dependent RNA helicase [K05592; EC 5.6.2.7]
  vacB (Sinf_1435): VacB\/Rnb family exoribonuclease [K12573; EC 3.1.13.1]
  Sinf_0397: ribonucrease Y [K18682; EC 3.1.-.-]
